MapMan bin: RNA biosynthesis > DNA-dependent RNA polymerase complexes > RNA polymerase II complex > subunit NRPB3
Species: Zea mays
Database: MapMan bin assignment (MapMan store resource 537)
Identifier: 15.1.2.3
Parent bin: RNA biosynthesis > DNA-dependent RNA polymerase complexes > RNA polymerase II complex

Genes assigned to this bin (1):
- LOC100282883 (uncharacterized LOC100282883)
